A KEGG organism pathway
Organism: Oryza glaberrima (African rice) (Eukaryotes > Plants > Monocots > Grass family)
Genes are placed on KEGG's reference pathway by orthology. The organism may not use every step.

[Reaction sequence 1]
1. L-Methionine => S-Adenosyl-L-methionine. Orthophosphate + Diphosphate + S-Adenosyl-L-methionine <=> ATP + L-Methionine + H2O (R00177, EC 2.5.1.6). Catalysed by S-adenosylmethionine synthetase: 127769534, 127773302, 127776269.
2. S-Adenosyl-L-methionine => Nicotianamine. 3 S-Adenosyl-L-methionine <=> 3 5'-Methylthioadenosine + Nicotianamine (R00075, EC 2.5.1.43). Catalysed by nicotianamine synthase: 127767494, 127767495, 127778641.
3. Nicotianamine => 3''-Deamino-3''-oxonicotianamine. Nicotianamine + 2-Oxoglutarate <=> 3''-Deamino-3''-oxonicotianamine + L-Glutamate (R07277, EC 2.6.1.80). Catalysed by nicotianamine aminotransferase: 127764751.
4. 3''-Deamino-3''-oxonicotianamine => 2'-Deoxymugineic acid. 2'-Deoxymugineic acid + NAD+ <=> 3''-Deamino-3''-oxonicotianamine + NADH + H+ (R07141, EC 1.1.1.285). Catalysed by 3''-deamino-3''-oxonicotianamine reductase: 127752598, 127752857, 127752931, 127753523, 127766983, 127769838, 127769950. Alternatively: 2'-Deoxymugineic acid + NADP+ <=> 3''-Deamino-3''-oxonicotianamine + NADPH + H+ (R07142, EC 1.1.1.285). Catalysed by 3''-deamino-3''-oxonicotianamine reductase: 127752598, 127752857, 127752931, 127753523, 127766983, 127769838, 127769950.
5. 2'-Deoxymugineic acid => Mugineic acid. 2'-Deoxymugineic acid + 2-Oxoglutarate + Oxygen <=> Mugineic acid + Succinate + CO2 (R07185, EC 1.14.11.24). Catalysed by 2'-deoxymugineic-acid 2'-dioxygenase / mugineic-acid 3-dioxygenase: 127780041.
6. Mugineic acid => 3-Epihydroxymugineic acid. Mugineic acid + 2-Oxoglutarate + Oxygen <=> 3-Epihydroxymugineic acid + Succinate + CO2 (R07186, EC 1.14.11.25). Catalysed by 2'-deoxymugineic-acid 2'-dioxygenase / mugineic-acid 3-dioxygenase: 127780041.
7. From the product of step 4: 2'-Deoxymugineic acid => 3-Epihydroxy-2'-deoxymugineic acid. 2'-Deoxymugineic acid + 2-Oxoglutarate + Oxygen <=> 3-Epihydroxy-2'-deoxymugineic acid + Succinate + CO2 (R07187, EC 1.14.11.25). Catalysed by 2'-deoxymugineic-acid 2'-dioxygenase / mugineic-acid 3-dioxygenase: 127780041.
8. 3-Epihydroxy-2'-deoxymugineic acid => 3-Epihydroxymugineic acid. 3-Epihydroxy-2'-deoxymugineic acid + 2-Oxoglutarate + Oxygen <=> 3-Epihydroxymugineic acid + Succinate + CO2 (R12826, EC 1.14.11.24). Catalysed by 2'-deoxymugineic-acid 2'-dioxygenase / mugineic-acid 3-dioxygenase: 127780041.

[Further reactions]
  (+)-Pinoresinol => Lariciresinol. Lariciresinol + NADP+ <=> (+)-Pinoresinol + NADPH + H+ (R10225, EC 1.23.1.1). Catalysed by pinoresinol/lariciresinol reductase: 127756218, 127756250, 127756441, 127756791.
  Lariciresinol => Secoisolariciresinol. Secoisolariciresinol + NADP+ <=> Lariciresinol + NADPH + H+ (R10226, EC 1.23.1.2). Catalysed by pinoresinol/lariciresinol reductase: 127756218, 127756250, 127756441, 127756791.
  Indoleglycerol phosphate => Indole. Indoleglycerol phosphate <=> Indole + D-Glyceraldehyde 3-phosphate (R02340, EC 4.1.2.8). Catalysed by indole-3-glycerol-phosphate lyase: 127768122, 127768123, 127768124.
  DIBOA => DIBOA-glucoside. UDP-glucose + DIBOA <=> UDP + DIBOA-glucoside (R07426, EC 2.4.1.202). Catalysed by UDP-glucosyltransferase BX8/BX9: 127754441, 127766058, 127780103.
  (-)-Pinoresinol => (-)-Lariciresinol. (-)-Lariciresinol + NADP+ <=> (-)-Pinoresinol + NADPH + H+ (R10227, EC 1.23.1.3). Catalysed by pinoresinol/lariciresinol reductase: 127756218, 127756250, 127756441, 127756791.
  (-)-Lariciresinol => (+)-Secoisolariciresinol. (+)-Secoisolariciresinol + NADP+ <=> (-)-Lariciresinol + NADPH + H+ (R10228, EC 1.23.1.4). Catalysed by pinoresinol/lariciresinol reductase: 127756218, 127756250, 127756441, 127756791.
  cis-beta-D-Glucosyl-2-hydroxycinnamate => cis-2-Hydroxycinnamate. cis-beta-D-Glucosyl-2-hydroxycinnamate + H2O <=> cis-2-Hydroxycinnamate + D-Glucose (R04998, EC 3.2.1.21). Catalysed by beta-glucosidase: 127752470, 127755138, 127760569, 127767934, 127771197, 127771198, 127771199, 127771200, 127771201, 127773811, 127774739, 127774740, 127774741, 127776809, 127776839, 127781105, 127782940, 127784213, 127784347, 127785195, 127785426, 127785694; beta-glucosidase: 127757750, 127761868, 127766526, 127766586, 127767208, 127773821; beta-glucosidase: 127756831, 127765552, 127766159, 127769952, 127770460, 127770670, 127770671, 127771927, 127778735.
  3-Dehydroshikimate => 3,5-Dehydroshikimate. 3-Dehydroshikimate + NADP+ <=> 3,5-Dehydroshikimate + NADPH + H+ (R12885, EC 1.1.1.25). Catalysed by 3-dehydroquinate dehydratase / shikimate dehydrogenase: 127757173, 127760255, 127760272.
  Gallate => 1-O-Galloyl-beta-D-glucose. UDP-glucose + Gallate <=> UDP + 1-O-Galloyl-beta-D-glucose (R03297, EC 2.4.1.136). Catalysed by gallate 1-beta-glucosyltransferase: 127756741.

This pathway is Biosynthesis of various plant secondary metabolites - Oryza glaberrima (African rice).
KEGG pathway ogl00999
Class: Metabolism > Biosynthesis of other secondary metabolites

[Modules complete in this genome]
  Mugineic acid biosynthesis, methionine => 3-epihydroxymugineic acid (M00953)
